Propanoyl-CoA degradation in Pseudohoeflea suaedae

Class: Metabolic intermediate metabolism. Proteins placed by automatic annotation (unreviewed entries).

Sub-pathway: succinyl-CoA from propanoyl-CoA
Step 1 of 3: propionyl-CoA carboxylase (EC 6.4.1.3). Genes: E2A64_03180 (A0A4R5PMC1)
  propanoyl-CoA + hydrogencarbonate + ATP = (S)-methylmalonyl-CoA + ADP + phosphate + H(+) [RHEA:23720]
